One subsystem of 293424.9 (emmamglass/bacterialvaginosis_interactions), a genome-scale metabolic model of uncultured Gardnerella sp.: 4 reactions and 3 genes.
The model file names no subsystems; reactions are grouped by the subsystem or pathway that their identifiers have in BiGG, VMH, KEGG or MetaCyc, so a group may be only a fragment of its pathway.
The model names genes by KEGG entries, such as mtv:RVBD_0781. These are probably homologs, not this organism's own genes.

1. 3,4-Dihydroxy-L-Phenylalanine:Oxygen 4,5-Oxidoreductase (Recyclizing), EC 1.13.11.-, 1.13.11.29
   L-Dopa + O2 -> 4-(L-Alanin-3-yl)-2-hydroxy-cis,cis-muconate 6-semialdehyde + H+  (cytosol)
   Genes: mtv:RVBD_0781

2. 5-Oxopent-3-ene-1,2,5-tricarboxylate carboxy-lyase, EC 4.1.1.68
   5-Carboxy-2-oxohept-3-enedioate + H+ -> 2-Hydroxyhepta-2,4-dienedioate + CO2  (cytosol)
   Genes: aamy:GFC30_1750

3. rxn02885, EC 5.3.2.M1, 5.3.3.-
   2-Oxohept-3-enedioate <-> 2-Hydroxyhepta-2,4-dienedioate  (cytosol)
   Genes: aamy:GFC30_1750

4. 3,4-Dihydroxyphenylglycolaldehyde Reductase, EC 1.1.1.1
   3,4-Dihydroxymandelaldehyde + NADH + H+ <-> 3,4-Dihydroxyphenylethyleneglycol + NAD  (cytosol)
   Genes: gva:HMPREF0424_0254

Subsystem: Tyrosine metabolism